3-deoxy-D-manno-octulosonate biosynthesis in Trinickia terrae

Class: Carbohydrate biosynthesis. Proteins placed by automatic annotation (unreviewed entries).

Sub-pathway: 3-deoxy-D-manno-octulosonate from D-ribulose 5-phosphate
Step 2 of 3: 3-deoxy-8-phosphooctulonate synthase (EC 2.5.1.55). Genes: kdsA (FAZ69_26395, A0A4U1HMT3)
  D-arabinose 5-phosphate + phosphoenolpyruvate + H2O = 3-deoxy-alpha-D-manno-2-octulosonate-8-phosphate + phosphate [RHEA:14053]
